One subsystem of Gut microbiome atlas model msp_1541, a genome-scale metabolic model of unclassified Lachnospiraceae (metagenomic species pangenome msp_1541): 9 reactions.
The model file names no subsystems; reactions are grouped by the subsystem or pathway that their identifiers have in BiGG, VMH, KEGG or MetaCyc, so a group may be only a fragment of its pathway.

reaction | equation | compartment | EC | gene rule | PMID
sn-Glycero-3-phosphocholine glycerophosphohydrolase | H2O + Glycerophosphocholine -> Glycerol-3-phosphate + Choline | cytosol | 3.1.4.2, 3.1.4.46 | - | -
sn-Glycerol-3-phosphate:(acceptor) 2-oxidoreductase | FAD + Glycerol-3-phosphate <-> Glycerone-phosphate + FADH2 | cytosol | 1.1.99.5 | - | -
sn-Glycerol-3-phosphate:NADP+ 2-oxidoreductase | NADPH + H+ + Glycerone-phosphate -> NADP + Glycerol-3-phosphate | cytosol | 1.1.1.261, 1.1.1.94 | - | -
sn-Glycero-3-phosphoethanolamine glycerophosphohydrolase | H2O + Glycerophosphoethanolamine -> Glycerol-3-phosphate + Aminoethanol | cytosol | 3.1.4.2, 3.1.4.46 | - | -
CTP:choline-phosphate cytidylyltransferase | CTP + Phosphocholine <-> PPi + CDPcholine | cytosol | 2.7.7.15 | - | -
CTP:phosphatidate cytidyltransferase | CTP + 1,2-diacyl-sn-glycerol 3-phosphate <-> PPi + CDP-diacylglycerol | cytosol | 2.7.7.41 | - | -
rxn06081 | CDP-diacylglycerol + Phosphatidylglycerol -> CMP + Cardiolipin | cytosol | 2.7.8.- | - | -
cardiolipin synthase | 2 Phosphatidylglycerol <-> Glycerol + Cardiolipin | cytosol | 2.7.8.- | - | -
Phsophatidyl-L-serine carboxy-lyase | H+ + ps_BS -> CO2 + Phosphatidylethanolamine | cytosol | 4.1.1.65 | - | -

Subsystem: Glycerophospholipid metabolism